Pathway: Glycerophospholipid metabolism - Rouxiella sp. WC2420
KEGG pathway rou00564
Organism: Rouxiella sp. WC2420 (Prokaryotes > Bacteria > Enterobacteria > Rouxiella)
Genes are placed on KEGG's reference pathway by orthology. The organism may not use every step.
Only part of this genome's gene assignments is listed here.
Class: Metabolism > Lipid metabolism

## Phosphatidylethanolamine (PE) biosynthesis, PA => PS => PE (module M00093, complete in this genome)
Step 1: Phosphatidate => CDP-diacylglycerol. Reaction R01799.
Step 2: CDP-diacylglycerol => Phosphatidylserine. CDP-diacylglycerol + L-Serine <=> CMP + Phosphatidylserine (R01800, EC 2.7.8.8). Catalysed by CDP-diacylglycerol---serine O-phosphatidyltransferase: pssA (AB3G37_20385).
Step 3: Phosphatidylserine => Phosphatidylethanolamine. Phosphatidylserine <=> Phosphatidylethanolamine + CO2 (R02055, EC 4.1.1.65). Catalysed by phosphatidylserine decarboxylase: asd (AB3G37_02540).

## Further reactions
  Phosphatidylcholine => 1-Acyl-sn-glycero-3-phosphocholine. Phosphatidylcholine + H2O <=> 1-Acyl-sn-glycero-3-phosphocholine + Fatty acid (R01315, EC 3.1.1.4). Catalysed by phospholipase A1/A2: pldA (AB3G37_23180).
  Phosphatidylcholine => 2-Acyl-sn-glycero-3-phosphocholine. Phosphatidylcholine + H2O <=> 2-Acyl-sn-glycero-3-phosphocholine + Fatty acid (R01316, EC 3.1.1.32). Catalysed by phospholipase A1/A2: pldA.
  sn-Glycerol 3-phosphate <=> Glycerone phosphate. sn-Glycerol 3-phosphate + NAD+ <=> Glycerone phosphate + NADH + H+ (R00842, EC 1.1.1.94). Catalysed by glycerol-3-phosphate dehydrogenase (NAD(P)+): gpsA (AB3G37_23685).
  sn-Glycerol 3-phosphate <=> Glycerone phosphate. sn-Glycerol 3-phosphate + NADP+ <=> Glycerone phosphate + NADPH + H+ (R00844, EC 1.1.1.94). Catalysed by glycerol-3-phosphate dehydrogenase (NAD(P)+): gpsA.
  sn-Glycerol 3-phosphate => 1-Acyl-sn-glycerol 3-phosphate. sn-Glycerol 3-phosphate + Acyl-CoA <=> 1-Acyl-sn-glycerol 3-phosphate + CoA (R00851, EC 2.3.1.15). Catalysed by glycerol-3-phosphate O-acyltransferase: plsB (AB3G37_22605).
  Phosphatidylserine => 2-Acyl-sn-glycero-3-phosphoserine. Phosphatidylserine + H2O <=> 2-Acyl-sn-glycero-3-phosphoserine + Fatty acid (R04034, EC 3.1.1.32). Catalysed by phospholipase A1/A2: pldA.
  Ethanolamine <=> Acetaldehyde. Ethanolamine <=> Acetaldehyde + Ammonia (R00749, EC 4.3.1.7). Catalysed by ethanolamine ammonia-lyase small subunit: eutC (AB3G37_06415).
  Phosphatidylethanolamine => 1-Acyl-sn-glycero-3-phosphoethanolamine. Phosphatidylethanolamine + H2O <=> 1-Acyl-sn-glycero-3-phosphoethanolamine + Fatty acid (R02053, EC 3.1.1.4). Catalysed by phospholipase A1/A2: pldA.
  Phosphatidylethanolamine => 2-Acyl-sn-glycero-3-phosphoethanolamine. Phosphatidylethanolamine + H2O <=> 2-Acyl-sn-glycero-3-phosphoethanolamine + Fatty acid (R02054, EC 3.1.1.32). Catalysed by phospholipase A1/A2: pldA.
  2-Acyl-sn-glycero-3-phosphoethanolamine => Phosphatidylethanolamine. Acyl-[acyl-carrier protein] + 2-Acyl-sn-glycero-3-phosphoethanolamine <=> Acyl-carrier protein + Phosphatidylethanolamine (R04864, EC 2.3.1.40). Catalysed by acyl-[acyl-carrier-protein]-phospholipid O-acyltransferase / long-chain-fatty-acid--[acyl-carrier-protein] ligase: aas (AB3G37_04415).
  CDP-diacylglycerol => Phosphatidate. CDP-diacylglycerol + H2O <=> CMP + Phosphatidate (R01797, EC 3.6.1.26). Catalysed by CDP-diacylglycerol pyrophosphatase: AB3G37_00730.
  CDP-diacylglycerol => Phosphatidylglycerophosphate. CDP-diacylglycerol + sn-Glycerol 3-phosphate <=> CMP + Phosphatidylglycerophosphate (R01801, EC 2.7.8.5). Catalysed by CDP-diacylglycerol---glycerol-3-phosphate 3-phosphatidyltransferase: pgsA (AB3G37_17060).
  Phosphatidylglycerophosphate => Phosphatidylglycerol. Phosphatidylglycerophosphate + H2O <=> Phosphatidylglycerol + Orthophosphate (R02029, EC 3.1.3.27). Catalysed by phosphatidylglycerophosphatase A: pgpA (AB3G37_19705); phosphatidylglycerophosphatase B: pgpB (AB3G37_15345); phosphatidylglycerophosphatase C: yfhb (AB3G37_19980).
  Phosphatidylglycerol => Cardiolipin. 2 Phosphatidylglycerol <=> Cardiolipin + Glycerol (R07390, EC 2.7.8.-). Catalysed by cardiolipin synthase A/B: cls (AB3G37_15495).

## Other genes on the map
  pldB (AB3G37_23160): lysophospholipase [K01048; EC 3.1.1.5]

## Modules complete in this genome
  Phosphatidylethanolamine (PE) biosynthesis, PA => PS => PE (M00093)
